Fatty acid biosynthesis in Nocardioides albidus

Class: Lipid metabolism. Proteins placed by automatic annotation (unreviewed entries).

Member: beta-ketoacyl-[acyl-carrier-protein] synthase I (EC 2.3.1.41); beta-ketoacyl-[acyl-carrier-protein] synthase II (EC 2.3.1.179). Genes: FHP29_00160 (A0A5C4WRC3)
  a fatty acyl-[ACP] + malonyl-[ACP] + H(+) = a 3-oxoacyl-[ACP] + holo-[ACP] + CO2 [RHEA:22836]
  (9Z)-hexadecenoyl-[ACP] + malonyl-[ACP] + H(+) = 3-oxo-(11Z)-octadecenoyl-[ACP] + holo-[ACP] + CO2 [RHEA:55040]
Other members. Genes: FHP29_15645 (A0A5C4VS15)
